AMP biosynthesis via salvage pathway in Rhizophagus clarus

Class: Purine metabolism. Proteins placed by automatic annotation (unreviewed entries).

Sub-pathway: AMP from adenine
Step 1 of 1: adenine phosphoribosyltransferase (EC 2.4.2.7). Genes: RclHR1_13900004 (A0A2Z6QRU1)
  AMP + diphosphate = 5-phospho-alpha-D-ribose 1-diphosphate + adenine [RHEA:16609]

Sub-pathway: AMP from adenosine
Step 1 of 1: adenosine kinase (EC 2.7.1.20). Genes: RclHR1_01700011 (A0A2Z6RBZ2), RclHR1_00490035 (A0A2Z6SDK8)
  adenosine + ATP = AMP + ADP + H(+) [RHEA:20824]
